PHAs Metabolism in Halomonas utahensis P halo
Subsystem of EMBL GEMs Halomonas utahensis P halo, a genome-scale metabolic model of Halomonas utahensis P halo. It holds 10 reactions and 1 gene.
The model file names no subsystems; reactions are grouped by the subsystem or pathway that their identifiers have in BiGG, VMH, KEGG or MetaCyc, so a group may be only a fragment of its pathway.

reaction | equation | compartment | EC | gene rule | PMID
3 Hydroxyacyl ACPCoA Transacylase | (R)-3-Hydroxydecanoyl-[acyl-carrier protein] + CoA <-> Acyl carrier protein + (R)-Hydroxydecanoyl-CoA | cytosol | - | - | -
3 Hydroxyacyl ACPCoA Transacylase | (R)-3-Hydroxydodecanoyl-[acyl-carrier protein] + CoA <-> Acyl carrier protein + (R)-3-Hydroxydodecanoyl-CoA | cytosol | - | - | -
3 Hydroxyacyl ACPCoA Transacylase | (R)-3-Hydroxytetradecanoyl-[acyl-carrier protein] + CoA <-> Acyl carrier protein + (R)-3-hydroxytetradecanoyl-coa | cytosol | - | - | -
3 Hydroxyacyl ACPCoA Transacylase | (R)-3-Hydroxyhexanoyl-[acyl-carrier protein] + CoA <-> Acyl carrier protein + (R)-Hydroxyhexanoyl-CoA | cytosol | - | - | -
3 Hydroxyacyl ACPCoA Transacylase | (R)-3-Hydroxyoctanoyl-[acyl-carrier protein] + CoA <-> Acyl carrier protein + (R)-Hydroxyoctanoyl-CoA | cytosol | - | - | -
3R  3 Hydroxyacyl CoANADP oxidoreductase | 3-Oxooctanoyl-CoA + H+ + NADPH <-> NADP+ + (R)-Hydroxyoctanoyl-CoA | cytosol | 1.1.1.36 | WP_077531531.1 | -
3R  3 Hydroxyacyl CoANADP oxidoreductase | 3-Oxohexanoyl-CoA + H+ + NADPH <-> NADP+ + (R)-Hydroxyhexanoyl-CoA | cytosol | 1.1.1.36 | WP_077531531.1 | -
3R  3 Hydroxyacyl CoANADP oxidoreductase | 3-Oxotetradecanoyl-CoA + H+ + NADPH <-> NADP+ + (R)-3-hydroxytetradecanoyl-coa | cytosol | 1.1.1.36 | WP_077531531.1 | -
R  Hydroxyacyl CoANADP oxidoreductase | 3-Oxododecanoyl-CoA + H+ + NADPH <-> NADP+ + (R)-3-Hydroxydodecanoyl-CoA | cytosol | - | WP_077531531.1 | -
3R  3 Hydroxyacyl CoANADP oxidoreductase | 3-Oxodecanoyl-CoA + H+ + NADPH <-> NADP+ + (R)-Hydroxydecanoyl-CoA | cytosol | 1.1.1.36 | WP_077531531.1 | -